L-leucine biosynthesis in Adhaeribacter rhizoryzae

Class: Amino-acid biosynthesis. Proteins placed by automatic annotation (unreviewed entries).

Sub-pathway: L-leucine from 3-methyl-2-oxobutanoate
Step 2 of 4: 3-isopropylmalate dehydratase (EC 4.2.1.33). Genes: leuD (F0145_00260, A0A5M6DNE9), leuC (F0145_00265, A0A5M6DS63)
  (2R,3S)-3-isopropylmalate = (2S)-2-isopropylmalate [RHEA:32287]
Step 3 of 4: 3-isopropylmalate dehydrogenase (EC 1.1.1.85). Genes: leuB (F0145_00235, A0A5M6DRW4)
  (2R,3S)-3-isopropylmalate + NAD(+) = 4-methyl-2-oxopentanoate + CO2 + NADH [RHEA:32271]
Step 4 of 4: branched-chain-amino-acid transaminase (EC 2.6.1.42). Genes: F0145_03410 (A0A5M6DQQ8)
  L-isoleucine + 2-oxoglutarate = (S)-3-methyl-2-oxopentanoate + L-glutamate [RHEA:24801]
  L-leucine + 2-oxoglutarate = 4-methyl-2-oxopentanoate + L-glutamate [RHEA:18321]
  L-valine + 2-oxoglutarate = 3-methyl-2-oxobutanoate + L-glutamate [RHEA:24813]
